Glycosylphosphatidylinositol-anchor biosynthesis in Scheffersomyces stipitis CBS 6054

Class: Glycolipid biosynthesis. Proteins placed by automatic annotation (unreviewed entries).

Other members. Genes: LAS21 (PICST_86507, A3GG07), MNT45 (PICST_34399, A3GGM5), GPI11 (PICST_34408, A3GGN8), GPI10 (PICST_29656, A3LNN8), GPI12 (PICST_30247, A3LQA9), PICST_30785 (A3LRR6), PICST_88869 (A3LT49), PICST_47438 (A3LV15), PICST_46480 (A3LVF4), PICST_90137 (A3LWT7), PICST_61651 (A3LXD7), PICST_66043 (A3LYT5), GPI17 (PICST_33544, A3LZH3), PICST_33798 (A3M062), SPT14 (PICST_50490, A3M0A1), PIG7 (PICST_64550, A3M0H7)
